AGORA2 Ruminococcus champanellensis 18P13: Thiamine metabolism
Organism: Ruminococcus champanellensis 18P13
10 reactions and 15 genes.

1. 4-amino-5-hydroxymethyl-2-methylpyrimidine synthetase (AHMMPS)
   5-amino-1-(5-phospho-D-ribosyl)imidazole + Water => 4-Amino-5-hydroxymethyl-2-methylpyrimidine + glycolaldehyde + 0.5 O2 + hydrogenphosphate  (cytosol)
   Genes: 213810.4.peg.1312

2. hydroxymethylpyrimidine kinase (ATP) (HMPK1), EC 2.7.1.49
   4-Amino-5-hydroxymethyl-2-methylpyrimidine + ATP => 4-Amino-2-methyl-5-phosphomethylpyrimidine + ADP + proton  (cytosol)
   Genes: 213810.4.peg.1317

3. phosphomethylpyrimidine kinase (PMPK), EC 2.7.4.7
   4-Amino-2-methyl-5-phosphomethylpyrimidine + ATP => 2-Methyl-4-amino-5-hydroxymethylpyrimidine diphosphate + ADP  (cytosol)
   Genes: 213810.4.1317_18.peg

4. thiamine-phosphate diphosphorylase (TMPPP), EC 2.5.1.3
   2-Methyl-4-amino-5-hydroxymethylpyrimidine diphosphate + 4-Methyl-5-(2-phosphoethyl)-thiazole + proton => Diphosphate + Thiamin monophosphate  (cytosol)
   Genes: 213810.4.peg.1316

5. Thiamine-phosphate diphosphorylase (TMPPP_1)
   2-Methyl-4-amino-5-hydroxymethylpyrimidine diphosphate + 4-Methyl-5-[2-(phosphonooxy)ethyl]-1,3-thiazole-2-carboxylate + 2 proton <=> Carbon dioxide + Diphosphate + Thiamin monophosphate  (cytosol)
   Genes: 213810.4.1316_5.peg

6. 4-amino-2-methyl-5-phosphomethylpyrimidine synthetase (AMPMS3)
   5-amino-1-(5-phospho-D-ribosyl)imidazole + S-Adenosyl-L-methionine => 4-Amino-2-methyl-5-phosphomethylpyrimidine + carbon monoxide + 5-Deoxyadenosine + Formate + 2 proton + L-methionine  (cytosol)
   Genes: 213810.4.1312_16.peg

7. hydroxyethylthiazole kinase (HETZK), EC 2.7.1.50
   4-Methyl-5-(2-hydroxyethyl)-thiazole + ATP => 4-Methyl-5-(2-phosphoethyl)-thiazole + ADP + proton  (cytosol)
   Genes: 213810.4.peg.1315

8. tRNA uracil 4-sulfurtransferase (THII)
   Adenylyl-[ThiS protein] + S-sulfanylcysteine-[IscS protein] + Nicotinamide adenine dinucleotide phosphate - reduced <=> AMP + HS-[IscS protein] + Nicotinamide adenine dinucleotide phosphate + Thiocarboxy-[ThiS protein]  (cytosol)
   Genes: 213810.4.2288_20.peg

9. thiazole phosphate synthesis (THZPSN)
   ATP + L-cysteine + 1-deoxy-D-xylulose 5-phosphate + L-tyrosine => 4-Hydroxy-benzyl alcohol + 4-Methyl-5-(2-phosphoethyl)-thiazole + L-alanine + AMP + Carbon dioxide + Water + proton + Diphosphate  (cytosol)
   Genes: (213810.4.peg.1168 and 213810.4.peg.1248 and 213810.4.peg.2288) or (213810.4.peg.1168 and 213810.4.peg.1343 and 213810.4.peg.2288) or (213810.4.peg.1168 and 213810.4.peg.2288 and 213810.4.peg.233) or (213810.4.peg.1168 and 213810.4.peg.2288 and 213810.4.peg.582)

10. Thiamin Pyrophosphokinase (Ec 2.7.6.2) (TMDPK)
   ATP + Thiamin => AMP + proton + Thiamine diphosphate  (cytosol)
   Genes: 213810.4.peg.761